Inositol phosphate metabolism - Spinacia oleracea (spinach)
KEGG pathway soe00562
Organism: Spinacia oleracea (spinach) (Eukaryotes > Plants > Eudicots > Goosefoot family)
Genes are placed on KEGG's reference pathway by orthology. The organism may not use every step.
Only part of this genome's gene assignments is listed here.
Class: Metabolism > Carbohydrate metabolism

## Inositol phosphate metabolism, Ins(1,3,4)P3 => phytate (module M00132, complete in this genome)
1. 1D-myo-Inositol 1,3,4-trisphosphate => 1D-myo-Inositol 1,3,4,6-tetrakisphosphate. ATP + 1D-myo-Inositol 1,3,4-trisphosphate <=> ADP + 1D-myo-Inositol 1,3,4,6-tetrakisphosphate (R03429, EC 2.7.1.159). Catalysed by inositol-1,3,4-trisphosphate 5/6-kinase / inositol-tetrakisphosphate 1-kinase: 110786125, 110791914, 110794403, 110797685, 110804679; inositol-1,3,4-trisphosphate 5/6-kinase: 110794956.
2. 1D-myo-Inositol 1,3,4,6-tetrakisphosphate => 1D-myo-Inositol 1,3,4,5,6-pentakisphosphate. ATP + 1D-myo-Inositol 1,3,4,6-tetrakisphosphate <=> ADP + 1D-myo-Inositol 1,3,4,5,6-pentakisphosphate (R03478, EC 2.7.1.140). Catalysed by inositol-polyphosphate multikinase: 110796953, 110802731.
3. 1D-myo-Inositol 1,3,4,5,6-pentakisphosphate => Phytic acid. Phytic acid + ADP <=> 1D-myo-Inositol 1,3,4,5,6-pentakisphosphate + ATP (R05202, EC 2.7.1.158). Catalysed by inositol-pentakisphosphate 2-kinase: 110792275, 110795560.

## Inositol phosphate metabolism, PI=> PIP2 => Ins(1,4,5)P3 => Ins(1,3,4,5)P4 (module M00130, partly present)
1. 1-Phosphatidyl-D-myo-inositol => 1-Phosphatidyl-1D-myo-inositol 4-phosphate. ATP + 1-Phosphatidyl-D-myo-inositol <=> ADP + 1-Phosphatidyl-1D-myo-inositol 4-phosphate (R03361, EC 2.7.1.67). Catalysed by phosphatidylinositol 4-kinase A: 110799265; phosphatidylinositol 4-kinase B: 110801028.
2. 1-Phosphatidyl-1D-myo-inositol 4-phosphate => 1-Phosphatidyl-D-myo-inositol 4,5-bisphosphate. ATP + 1-Phosphatidyl-1D-myo-inositol 4-phosphate <=> ADP + 1-Phosphatidyl-D-myo-inositol 4,5-bisphosphate (R03469, EC 2.7.1.68). Catalysed by 1-phosphatidylinositol-4-phosphate 5-kinase: 110786074, 110788979, 110789360, 110794751, 110798697, 110804969, 110806189.
3. 1-Phosphatidyl-D-myo-inositol 4,5-bisphosphate => D-myo-Inositol 1,4,5-trisphosphate. 1-Phosphatidyl-D-myo-inositol 4,5-bisphosphate + H2O <=> D-myo-Inositol 1,4,5-trisphosphate + 1,2-Diacyl-sn-glycerol (R03435, EC 3.1.4.11). Catalysed by phosphatidylinositol phospholipase C, delta: 110797549, 110797551, 110801668, 110801699, 110803047.
4. D-myo-Inositol 1,4,5-trisphosphate => 1D-myo-Inositol 1,3,4,5-tetrakisphosphate. Reaction R03433.

## Further reactions
* 1D-myo-Inositol 1,3,4,5-tetrakisphosphate => 1D-myo-Inositol 1,3,4-trisphosphate. 1D-myo-Inositol 1,3,4,5-tetrakisphosphate + H2O <=> 1D-myo-Inositol 1,3,4-trisphosphate + Orthophosphate (R03430, EC 3.1.3.56). Catalysed by type I inositol polyphosphate 5-phosphatase IP5P1/2: 110792457.
* 1D-myo-Inositol 1,3,4-trisphosphate => D-myo-Inositol 3,4-bisphosphate. 1D-myo-Inositol 1,3,4-trisphosphate + H2O <=> D-myo-Inositol 3,4-bisphosphate + Orthophosphate (R03427, EC 3.1.3.57). Catalysed by 3'(2'), 5'-bisphosphate nucleotidase / inositol polyphosphate 1-phosphatase: 110800752.
* 1D-myo-Inositol 3-phosphate => myo-Inositol. 1D-myo-Inositol 3-phosphate + H2O <=> myo-Inositol + Orthophosphate (R01187, EC 3.1.3.25). Catalysed by myo-inositol-1(or 4)-monophosphatase: 110794649; inositol-phosphate phosphatase / L-galactose 1-phosphate phosphatase: 110776252; inositol-phosphate phosphatase / L-galactose 1-phosphate phosphatase / histidinol-phosphatase: 110792578.
* 1-Phosphatidyl-D-myo-inositol => Inositol 1-phosphate. 1-Phosphatidyl-D-myo-inositol + H2O <=> Inositol 1-phosphate + 1,2-Diacyl-sn-glycerol (R03332, EC 3.1.4.11, 3.1.4.3). Catalysed by phospholipase C: 110783315, 110787273, 110790086, 110790088, 110803027; phosphatidylinositol phospholipase C, delta: 110797549, 110797551, 110801668, 110801699, 110803047.
* Inositol 1-phosphate => myo-Inositol. Inositol 1-phosphate + H2O <=> myo-Inositol + Orthophosphate (R01185, EC 3.1.3.25). Catalysed by myo-inositol-1(or 4)-monophosphatase: 110794649; inositol-phosphate phosphatase / L-galactose 1-phosphate phosphatase: 110776252; inositol-phosphate phosphatase / L-galactose 1-phosphate phosphatase / histidinol-phosphatase: 110792578.
* 3-Oxopropanoate => Acetyl-CoA. 3-Oxopropanoate + CoA + NAD+ <=> Acetyl-CoA + CO2 + NADH + H+ (R00705, EC 1.2.1.18, 1.2.1.27). Catalysed by malonate-semialdehyde dehydrogenase (acetylating) / methylmalonate-semialdehyde dehydrogenase: 110778534, 110801410, 110801411.
* 3-Oxopropanoate => Acetyl-CoA. 3-Oxopropanoate + CoA + NADP+ <=> Acetyl-CoA + CO2 + NADPH + H+ (R00706, EC 1.2.1.18). Catalysed by malonate-semialdehyde dehydrogenase (acetylating) / methylmalonate-semialdehyde dehydrogenase: 110778534, 110801410, 110801411.
* Glycerone phosphate => D-Glyceraldehyde 3-phosphate. D-Glyceraldehyde 3-phosphate <=> Glycerone phosphate (R01015, EC 5.3.1.1). Catalysed by triosephosphate isomerase (TIM): 110776032, 110786512, 110794829.
* myo-Inositol => D-Glucuronate. myo-Inositol + Oxygen <=> D-Glucuronate + H2O (R01184, EC 1.13.99.1). Catalysed by inositol oxygenase: 110775633.
* myo-Inositol => 1-Phosphatidyl-D-myo-inositol. CDP-diacylglycerol + myo-Inositol <=> CMP + 1-Phosphatidyl-D-myo-inositol (R01802, EC 2.7.8.11). Catalysed by CDP-diacylglycerol--inositol 3-phosphatidyltransferase: 110797146.
* 1-Phosphatidyl-D-myo-inositol => 1-Phosphatidyl-1D-myo-inositol 3-phosphate. ATP + 1-Phosphatidyl-D-myo-inositol <=> ADP + 1-Phosphatidyl-1D-myo-inositol 3-phosphate (R03362, EC 2.7.1.137). Catalysed by phosphatidylinositol 3-kinase: 110782962.
* 1-Phosphatidyl-1D-myo-inositol 3-phosphate => 1-Phosphatidyl-D-myo-inositol. 1-Phosphatidyl-1D-myo-inositol 3-phosphate + H2O <=> 1-Phosphatidyl-D-myo-inositol + Orthophosphate (R03363, EC 3.1.3.67). Catalysed by phosphatidylinositol-3,4,5-trisphosphate 3-phosphatase and dual-specificity protein phosphatase PTEN: 110778472, 110797480.
* Phosphatidylinositol-3,4,5-trisphosphate => 1-Phosphatidyl-D-myo-inositol 4,5-bisphosphate. Phosphatidylinositol-3,4,5-trisphosphate + H2O <=> 1-Phosphatidyl-D-myo-inositol 4,5-bisphosphate + Orthophosphate (R04513, EC 3.1.3.67). Catalysed by phosphatidylinositol-3,4,5-trisphosphate 3-phosphatase and dual-specificity protein phosphatase PTEN: 110778472, 110797480.
* 1-Phosphatidyl-1D-myo-inositol 3-phosphate => 1-Phosphatidyl-1D-myo-inositol 3,5-bisphosphate. ATP + 1-Phosphatidyl-1D-myo-inositol 3-phosphate <=> ADP + 1-Phosphatidyl-1D-myo-inositol 3,5-bisphosphate (R05802, EC 2.7.1.150). Catalysed by 1-phosphatidylinositol-3-phosphate 5-kinase: 110787204, 110787850, 110796788, 110803406.
* 1-Phosphatidyl-1D-myo-inositol 3,5-bisphosphate => 1-Phosphatidyl-1D-myo-inositol 5-phosphate. 1-Phosphatidyl-1D-myo-inositol 3,5-bisphosphate + H2O <=> 1-Phosphatidyl-1D-myo-inositol 5-phosphate + Orthophosphate (R10928, EC 3.1.3.95). Catalysed by myotubularin-related protein 1/2: 110791261.
* 1-Phosphatidyl-1D-myo-inositol 4-phosphate => 1-Phosphatidyl-D-myo-inositol. 1-Phosphatidyl-1D-myo-inositol 4-phosphate + H2O <=> 1-Phosphatidyl-D-myo-inositol + Orthophosphate (R11680, EC 3.1.3.-). Catalysed by phosphatidylinositol 4-phosphatase: 110794875.
* myo-Inositol => 1D-myo-Inositol 3-phosphate. ATP + myo-Inositol <=> ADP + 1D-myo-Inositol 3-phosphate (R07279, EC 2.7.1.64). Catalysed by 1D-myo-inositol 3-kinase: 110803037.
* D-myo-Inositol 1,4,5-trisphosphate => 1D-myo-Inositol 1,4-bisphosphate. D-myo-Inositol 1,4,5-trisphosphate + H2O <=> 1D-myo-Inositol 1,4-bisphosphate + Orthophosphate (R03394, EC 3.1.3.56). Catalysed by type I inositol polyphosphate 5-phosphatase IP5P1/2: 110792457.
* 1D-myo-Inositol 1,4-bisphosphate => myo-Inositol 4-phosphate. 1D-myo-Inositol 1,4-bisphosphate + H2O <=> myo-Inositol 4-phosphate + Orthophosphate (R03393, EC 3.1.3.57). Catalysed by 3'(2'), 5'-bisphosphate nucleotidase / inositol polyphosphate 1-phosphatase: 110800752.
* myo-Inositol 4-phosphate => myo-Inositol. myo-Inositol 4-phosphate + H2O <=> myo-Inositol + Orthophosphate (R01186, EC 3.1.3.25). Catalysed by myo-inositol-1(or 4)-monophosphatase: 110794649; inositol-phosphate phosphatase / L-galactose 1-phosphate phosphatase: 110776252; inositol-phosphate phosphatase / L-galactose 1-phosphate phosphatase / histidinol-phosphatase: 110792578.
* D-myo-Inositol 1,4,5-trisphosphate => 1D-myo-Inositol 1,4,5,6-tetrakisphosphate. ATP + D-myo-Inositol 1,4,5-trisphosphate <=> ADP + 1D-myo-Inositol 1,4,5,6-tetrakisphosphate (R05800, EC 2.7.1.151). Catalysed by inositol-polyphosphate multikinase: 110796953, 110802731.
* 1D-myo-Inositol 1,4,5,6-tetrakisphosphate => 1D-myo-Inositol 1,3,4,5,6-pentakisphosphate. ATP + 1D-myo-Inositol 1,4,5,6-tetrakisphosphate <=> ADP + 1D-myo-Inositol 1,3,4,5,6-pentakisphosphate (R05801, EC 2.7.1.151). Catalysed by inositol-polyphosphate multikinase: 110796953, 110802731.
* 1D-myo-Inositol 1,3,4,5-tetrakisphosphate => D-myo-Inositol 1,4,5-trisphosphate. 1D-myo-Inositol 1,3,4,5-tetrakisphosphate + H2O <=> D-myo-Inositol 1,4,5-trisphosphate + Orthophosphate (R03434, EC 3.1.3.62). Catalysed by multiple inositol-polyphosphate phosphatase / 2,3-bisphosphoglycerate 3-phosphatase: 110781869.
* 1D-myo-Inositol 1,3,4-trisphosphate => 1D-myo-Inositol 1,3,4,5-tetrakisphosphate. ATP + 1D-myo-Inositol 1,3,4-trisphosphate <=> ADP + 1D-myo-Inositol 1,3,4,5-tetrakisphosphate (R03428, EC 2.7.1.159). Catalysed by inositol-1,3,4-trisphosphate 5/6-kinase / inositol-tetrakisphosphate 1-kinase: 110786125, 110791914, 110794403, 110797685, 110804679; inositol-1,3,4-trisphosphate 5/6-kinase: 110794956.
* Phytic acid => 1-Diphosinositol pentakisphosphate. ATP + Phytic acid <=> ADP + 1-Diphosinositol pentakisphosphate (R05799, EC 2.7.4.24). Catalysed by inositol-hexakisphosphate/diphosphoinositol-pentakisphosphate 1-kinase: 110803819.
* 5-PP-InsP5 => 1D-myo-Inositol 1,5-bis(diphosphate) 2,3,4,6-tetrakisphosphate. ATP + 5-PP-InsP5 <=> ADP + 1D-myo-Inositol 1,5-bis(diphosphate) 2,3,4,6-tetrakisphosphate (R08964, EC 2.7.4.24). Catalysed by inositol-hexakisphosphate/diphosphoinositol-pentakisphosphate 1-kinase: 110803819.
* 1D-myo-Inositol 3,4,5,6-tetrakisphosphate <=> 1D-myo-Inositol 1,3,4,5,6-pentakisphosphate. ATP + 1D-myo-Inositol 3,4,5,6-tetrakisphosphate <=> ADP + 1D-myo-Inositol 1,3,4,5,6-pentakisphosphate (R03479, EC 2.7.1.134). Catalysed by inositol-1,3,4-trisphosphate 5/6-kinase / inositol-tetrakisphosphate 1-kinase: 110786125, 110791914, 110794403, 110797685, 110804679.
* D-Glucose 6-phosphate <=> 1D-myo-Inositol 3-phosphate (R07324, EC 5.5.1.4). Catalysed by myo-inositol-1-phosphate synthase: 110800758.

## Modules complete in this genome
* Inositol phosphate metabolism, Ins(1,3,4)P3 => phytate (M00132)
* UDP-GlcA biosynthesis, myo-inositol => GlcA => UDP-GlcA (M00994)
